A KEGG organism pathway
Organism: Paracidovorax citrulli (Prokaryotes > Bacteria > Betaproteobacteria > Paracidovorax)
Projected from a reference pathway through KEGG orthologs, so not all of it need apply to this organism.

Genes
- Aave_4204: 5-formyltetrahydrofolate cyclo-ligase [K01934; EC 6.3.3.2]
- Aave_1448: dihydrofolate reductase [K00287; EC 1.5.1.3]
- Aave_2992: serine hydroxymethyltransferase [K00600; EC 2.1.2.1]
- Aave_1450: thymidylate synthase [K00560; EC 2.1.1.45]
- Aave_0174: methionine synthase (B12-dependent) [K00548; EC 2.1.1.13]
- Aave_0214: methionine synthase (B12-dependent) [K00548; EC 2.1.1.13]

The pathway described above: Folate transport and metabolism - Paracidovorax citrulli
KEGG pathway aav04981
Class: Organismal Systems > Digestive system
